# Coenzyme metabolism > pyridoxalphosphate biosynthesis > pyridoxal 5'-phosphate synthase complex > glutaminase component

Organism: Quercus lobata
Source: MapMan bin assignment (PLAZA 5.0)

Genes assigned to this bin (1):
- PDX2 (pyridoxine biosynthesis 2)

Identifier: 7.7.1.2
Parent bin: Coenzyme metabolism > pyridoxalphosphate biosynthesis > pyridoxal 5'-phosphate synthase complex
